Gluconeogenesis in Aspergillus puulaauensis

Class: Carbohydrate biosynthesis. Proteins placed by automatic annotation (unreviewed entries).

Member: triose-phosphate isomerase (EC 5.3.1.1). Genes: APUU_10927S (A0A7R8AG01), TPI1 (APUU_12217S, A0A7R8AH83)
  D-glyceraldehyde 3-phosphate = dihydroxyacetone phosphate [RHEA:18585]
Member: phosphoenolpyruvate carboxykinase (ATP) (EC 4.1.1.49). Genes: PCK1 (APUU_21144S, A0A7R8AJK1)
  oxaloacetate + ATP = phosphoenolpyruvate + ADP + CO2 [RHEA:18617]
Member: pyruvate carboxylase (EC 6.4.1.1). Genes: APUU_70669S (A0A7R7XYS0)
  hydrogencarbonate + pyruvate + ATP = oxaloacetate + ADP + phosphate + H(+) [RHEA:20844]
